A KEGG organism pathway
Organism: Marmota marmota marmota (Alpine marmot) (Eukaryotes > Animals > Mammals > Rodents)
Projected from a reference pathway through KEGG orthologs, so not all of it need apply to this organism.

Interactions and regulation (reference wiring, genes placed by orthology):
* Key: -> activation, -| inhibition, => induced expression, =| repressed expression, --- binding, -+- dissociation, ..> indirect effect, -/- lost interaction, ... state change.
* Elf2/Elf1/Elf4 => Casp7
* Prdx4/Prdx2 -| Xiap
* Xiap -| Casp7; Traf4
* Casp7 -| Lmnb1/Lmnb2; Eif5; Parp1
* Traf4 -> Map3k5
* Map3k5 -> Mapk8 group (Mapk8, Mapk10, Mapk9, 107144171 [JNK]) (indirect effect)
* Mapk8 group -> Jun (phosphorylation)
* Jun => Dusp10
* Dusp10 -| Mapk8 group
* Eif2ak3 -> Atf4
* Atf4 -| Xiap (repression)
* Htra2 -| Xiap
* Casp8 -> Casp7
* Egfr -> Kras
* Kras -> Braf
* Braf -> Mapk3/Mapk1
* the complex of Stk3 + Sav1 + Lats2/Lats1 -| Xiap (repression)
* Atm -> Tp63
* Atr -> Tp63
* Traf6 -> the complex of Tab2 + Map3k7
* Map3k7 -> Map2k7 (phosphorylation)
* Map2k7 -> Mapk8 group (phosphorylation)

Genes:
* Apaf1 (107139684): LOW QUALITY PROTEIN: apoptotic protease-activating factor 1 [K02084]
* Bok (107138876): Bcl-2-related ovarian killer protein [K02561]
* Traf6 (107135761): TNF receptor-associated factor 6 [K03175; EC 2.3.2.27]
* Eif5 (107150859): translation initiation factor 5 [K03262]
* Prdx4 (107144271): peroxiredoxin-4 isoform X1 [K03386; EC 1.11.1.24]
* Prdx2 (107145242): peroxiredoxin-2 [K03386; EC 1.11.1.24]
* Egfr (107146095): epidermal growth factor receptor isoform X1 [K04361; EC 2.7.10.1]
* Braf (107149118): serine/threonine-protein kinase B-raf isoform X7 [K04365; EC 2.7.11.1]
* Mapk3 (107146562): mitogen-activated protein kinase 3 [K04371; EC 2.7.11.24]
* Mapk1 (107154676): mitogen-activated protein kinase 1 [K04371; EC 2.7.11.24]
* Atf4 (107155865): cyclic AMP-dependent transcription factor ATF-4 [K04374]
* Casp7 (107149904): caspase-7 isoform X3 [K04397; EC 3.4.22.60]
* Casp8 (107138607): caspase-8 isoform X1 [K04398; EC 3.4.22.61]
* Tab2 (107156048): TGF-beta-activated kinase 1 and MAP3K7-binding protein 2 isoform X1 [K04404]
* Stk3 (107142753): serine/threonine kinase 3 [K04412]
* Map3k5 (107155636): mitogen-activated protein kinase kinase kinase 5 isoform X1 [K04426; EC 2.7.11.25]
* Map3k7 (107153854): mitogen-activated protein kinase kinase kinase 7 isoform X1 [K04427; EC 2.7.11.25]
* Map2k7 (107157355): dual specificity mitogen-activated protein kinase kinase 7 isoform X1 [K04431; EC 2.7.12.2]
* 107144171: LOW QUALITY PROTEIN: mitogen-activated protein kinase 8-like [K04440; EC 2.7.11.24]
* Mapk8 (107153372): mitogen-activated protein kinase 8 isoform X1 [K04440; EC 2.7.11.24]
* Mapk10 (107153644): mitogen-activated protein kinase 10 isoform X1 [K04440; EC 2.7.11.24]
* Mapk9 (107159793): mitogen-activated protein kinase 9 isoform X1 [K04440; EC 2.7.11.24]
* Jun (107141712): transcription factor Jun [K04448]
* Xiap (107152984): E3 ubiquitin-protein ligase XIAP isoform X1 [K04725; EC 2.3.2.27]
* Aifm1 (107152973): apoptosis-inducing factor 1 [K04727; EC 1.-.-.-]
* Atm (107145701): serine-protein kinase ATM [K04728; EC 2.7.11.1]
* Tspo (107155814): translocator protein [K05770]
* Mfn2 (107155488): mitofusin-2 [K06030; EC 3.6.5.-]
* Atr (107143142): serine/threonine-protein kinase ATR [K06640; EC 2.7.11.1]
* Lmnb1 (107143014): lamin B [K07611]
* Lmnb2 (107157423): lamin B [K07611]
* Kras (107152729): GTPase KRas isoform X1 [K07827]
* Rhot1 (107155297): mitochondrial Rho GTPase 1 [K07870; EC 3.6.5.-]
* Htra2 (107154234): serine protease HTRA2, mitochondrial isoform X1 [K08669; EC 3.4.21.108]
* 107135575: cytochrome c [K08738]
* 107136200: cytochrome c [K08738]
* 107146118: cytochrome c [K08738]
* 107149067: cytochrome c [K08738]
* 107151095: cytochrome c [K08738]
* 107161017: cytochrome c [K08738]
* 125618140: cytochrome c [K08738]
* Lats2 (107153791): serine/threonine-protein kinase LATS2 [K08791; EC 2.7.11.1]
* Lats1 (107156101): serine/threonine-protein kinase LATS1 isoform X1 [K08791; EC 2.7.11.1]
* Eif2ak3 (107159738): eukaryotic translation initiation factor 2-alpha kinase 3 [K08860; EC 2.7.11.1]
* Elf2 (107136768): E74-like factor 1/2/4 [K09428]
* Elf1 (107141079): E74-like factor 1/2/4 [K09428]
* Elf4 (107152974): E74-like factor 1/2/4 [K09428]
* Traf4 (107155151): TNF receptor-associated factor 4 [K09848]
* Tp63 (107154376): tumor protein p63 [K10149]
* Birc6 (107137369): LOW QUALITY PROTEIN: baculoviral IAP repeat-containing protein 6 [K10586; EC 2.3.2.23]
* Sav1 (107146708): scaffold protein salvador [K16686]
* Dnm1l (107148542): dynamin-1-like protein isoform X3 [K17065; EC 3.6.5.5]
* Dusp10 (107140525): LOW QUALITY PROTEIN: dual specificity protein phosphatase 10 [K20216; EC 3.1.3.16, 3.1.3.48]
* Parp1 (107140490): poly [ADP-ribose] polymerase 1 [K24070; EC 2.4.2.30]

The pathway described above: Apoptosis - fly - Marmota marmota marmota (Alpine marmot)
KEGG pathway mmma04214
Class: Cellular Processes > Cell growth and death
